One subsystem of Path2Models BMID000000140893, a genome-scale metabolic model of Plasmodium chabaudi chabaudi: 11 reactions and 11 genes.
The model assigns no subsystems; reactions are grouped by the KEGG pathway of their KEGG reaction, so a group may be only a fragment of its pathway. Arrows are two-way because the pipeline did not curate directions.

- CoA + acetoacetyl-CoA(4-) ⇌ 2 acetyl-CoA(4-) in the intracellular. Acetyl-CoA:acetyl-CoA C-acetyltransferase (EC 2.3.1.16, 2.3.1.9), encoded by PC000124_03_0 or PC000254_00_0. KEGG R00238.
- 2 H(+) + (S)-3-methyl-2-oxovalerate + Thiamine diphosphate ⇌ CO(2) + 2-Methyl-1-hydroxybutyl-TPP in the intracellular. R07603 (EC 1.2.4.4), encoded by PC000407_01_0 or PC000864_02_0 or PC000019_05_0 or PC000068_01_0 or PC000593_01_0. KEGG R07603.
- H(+) + [Dihydrolipoyllysine-residue (2-methylpropanoyl)transferase] S-(2-methylbutanoyl)dihydrolipoyllysine + Thiamine diphosphate ⇌ 2-Methyl-1-hydroxybutyl-TPP + Enzyme N6-(lipoyl)lysine in the intracellular. R07604 (EC 1.2.4.4), encoded by PC000407_01_0 or PC000864_02_0 or PC000019_05_0 or PC000068_01_0 or PC000593_01_0. KEGG R07604.
- H(+) + NADH(2-) + Enzyme N6-(lipoyl)lysine ⇌ dihydrolipoylprotein + NAD(+) in the intracellular. enzyme N6-(dihydrolipoyl)lysine:NAD+ oxidoreductase (EC 1.8.1.4), encoded by PC000068_01_0 or PC000593_01_0 or PC000298_01_0 or PC000632_04_0 or PC000907_01_0 or PC000019_05_0 or PC000407_01_0 or PC000864_02_0 or PC000512_00_0. KEGG R07618.
- dihydrolipoylprotein + 2-methylbutanoyl-CoA ⇌ CoA + [Dihydrolipoyllysine-residue (2-methylpropanoyl)transferase] S-(2-methylbutanoyl)dihydrolipoyllysine in the intracellular. (S)-2-methylbutanoyl-CoA:enzyme N6-(dihydrolipoyl)lysine S-(2-methylbutanoyl)transferase (EC 2.3.1.168), encoded by PC000019_05_0 or PC000068_01_0 or PC000407_01_0 or PC000593_01_0 or PC000864_02_0. KEGG R03174.
- dihydrolipoylprotein + isobutyryl-CoA ⇌ CoA + [Dihydrolipoyllysine-residue (2-methylpropanoyl)transferase] S-(2-methylpropanoyl)dihydrolipoyllysine in the intracellular. 2-methylpropanoyl-CoA:enzyme N6-(dihydrolipoyl)lysine S-(2-methylpropanoyl)transferase (EC 2.3.1.168), encoded by PC000019_05_0. KEGG R02662.
- H(+) + [Dihydrolipoyllysine-residue (2-methylpropanoyl)transferase] S-(2-methylpropanoyl)dihydrolipoyllysine + Thiamine diphosphate ⇌ 2-Methyl-1-hydroxypropyl-TPP + Enzyme N6-(lipoyl)lysine in the intracellular. R07600 (EC 1.2.4.4), encoded by PC000407_01_0 or PC000864_02_0. KEGG R07600.
- 2 H(+) + 3-methyl-2-oxobutanoate + Thiamine diphosphate ⇌ CO(2) + 2-Methyl-1-hydroxypropyl-TPP in the intracellular. R07599 (EC 1.2.4.4), encoded by PC000407_01_0 or PC000864_02_0. KEGG R07599.
- 2 H(+) + 4-methyl-2-oxopentanoate + Thiamine diphosphate ⇌ CO(2) + 3-Methyl-1-hydroxybutyl-TPP in the intracellular. R07601 (EC 1.2.4.4), encoded by PC000407_01_0 or PC000864_02_0. KEGG R07601.
- H(+) + [Dihydrolipoyllysine-residue (2-methylpropanoyl)transferase] S-(3-methylbutanoyl)dihydrolipoyllysine + Thiamine diphosphate ⇌ 3-Methyl-1-hydroxybutyl-TPP + Enzyme N6-(lipoyl)lysine in the intracellular. R07602 (EC 1.2.4.4), encoded by PC000407_01_0 or PC000864_02_0. KEGG R07602.
- dihydrolipoylprotein + isovaleryl-CoA ⇌ CoA + [Dihydrolipoyllysine-residue (2-methylpropanoyl)transferase] S-(3-methylbutanoyl)dihydrolipoyllysine in the intracellular. 3-methylbutanoyl-CoA:enzyme N6-(dihydrolipoyl)lysine S-(3-methylbutanoyl)transferase (EC 2.3.1.168), encoded by PC000019_05_0. KEGG R04097.

Subsystem: Valine, leucine and isoleucine degradation